Regulon: 472210 targets
Species: Arabidopsis lyrata
Database: PlantRegMap
Method: promoter scan with the factor's binding motif, no further support

Genes with the motif in their promoter (475):
311694, 311931, 312706, 312752, 313033, 313276, 313379, 314065, 314297, 317466, 320067, 320603, 320885, 321615, 321920, 322371, 322563, 323008, 323060, 323305, 324090, 324460, 325857, 327347, 328921,
331330, 332523, 332797, 335387, 336147, 336556, 338432, 338529, 339943, 340195, 343376, 343472, 343503, 344998, 345820, 346189, 348154, 353036, 353186, 355947, 356177, 356437, 357730, 358507, 359357,
359757, 470095, 470302, 470307, 470499, 470512, 470596, 470597, 470742, 471022, 471124, 471147, 471276, 471317, 472116, 472205, 472267, 472326, 472400, 472598, 472619, 472750, 472805, 473140, 473659,
473872, 473899, 473996, 474280, 474549, 474610, 474841, 474929, 475059, 475351, 475472, 475488, 475538, 475678, 476184, 476279, 476280, 476794, 477126, 477381, 477494, 477729, 477975, 478060, 478241,
478305, 478332, 478400, 478455, 478459, 478624, 478625, 478828, 478858, 479029, 479270, 479523, 479867, 479910, 480129, 480580, 480624, 480735, 480799, 480918, 481221, 481265, 481339, 481517, 481861,
481869, 482086, 482088, 482111, 482124, 482608, 482809, 482810, 482846, 483241, 483255, 483259, 483511, 483612, 483709, 483710, 483863, 484052, 484098, 484356, 484362, 484466, 484508, 484619, 484723,
484935, 485090, 485172, 485225, 485285, 485385, 485448, 485760, 485778, 485811, 486026, 486035, 486177, 486272, 486427, 486504, 486597, 486720, 487053, 487079, 487306, 487593, 488169, 488222, 488346,
488355, 488668, 488679, 488781, 488918, 489361, 489362, 489422, 489558, 489663, 490109, 490600, 490932, 490933, 491019, 491023, 491108, 491169, 491444, 491793, 492014, 492054, 492079, 492235, 492252,
492625, 492802, 493100, 493130, 493143, 493294, 493467, 493476, 493488, 493524, 493607, 493993, 494422, 494532, 494744, 494858, 494884, 494895, 495044, 495147, 495605, 495954, 495958, 495968, 496047,
496109, 496372, 496536, 496561, 496788, 496842, 496924, 497045, 497108, 497572, 887537, 887616, 887627, 887724, 887783, 888307, 888447, 888624, 889656, 890129, 890779, 891043, 891076, 891116, 891118,
891120, 891206, 891959, 892431, 892758, 894641, 895170, 895852, 895867, 896306, 896310, 896399, 896500, 896547, 897116, 897119, 897324, 897878, 897921, 898329, 898920, 899187, 899199, 899802, 900002,
900138, 900473, 901459, 901512, 902529, 903623, 903668, 903959, 904517, 905118, 905205, 905352, 905989, 906520, 906672, 906916, 907175, 907271, 908230, 910175, 910830, 911120, 911263, 911632, 911724,
912348, 912355, 913657, 914085, 914114, 914546, 915144, 915377, 915586, 915739, 915765, 915793, 915796, 915863, 916339, 916425, 916653, 916660, 916807, 916966, 917385, 918617, 918673, 919164, 919385,
919447, 919955, 920007, 920075, 920466, 921353, 921354, 921631, 922392, 922468, 922673, 922693, 922697, 922950, 923017, 923329, 923397, 923839, 923905, 924667, 924687, 924799, 925171, 925217, 925286,
925800, 926207, 926293, 926494, 926502, 926590, 926767, 927133, 927161, 927248, 927298, 927559, 927560, 927561, 927989, 928402, 928473, 928561, 928694, 928695, 928782, 929351, 929682, 929889, 930166,
930303, 930395, 930477, 930911, 931061, 931095, 931158, 931239, 931568, 931728, 931939, 932067, 932338, 932414, 932572, 932907, 933304, 933609, 933867, 933889, 934824, 934956, 935024, 935030, 935443,
935974, 936022, 936049, 936149, 936269, 936430, 936633, 937227, 937424, 937577, 937663, 937718, 938022, 938293, 938532, 938626, 938670, 939588, 940182, 940448, 940449, 940606, 941110, 941405, 941494,
941731, 941761, 942077, 942149, 942254, 942400, 942429, 942512, 942788, 943191, 943213, 943274, 943730, 944155, 944303, 944742, 945144, 945513, 946330, 946896, 947495, 947532, 947798, 947847, 948332,
948472, 948527, 948650, 948697, 949064, 949096, 949161, 949357, 949628, 949730, 949917, 949962, 950492, 950559, 950727, 950815, 950930, 950934, 951175, 951776, 952063, 952367, 952385, 952388, 952513
